A KEGG organism pathway
Organism: Agromyces aureus (Prokaryotes > Bacteria > Actinomycetota > Agromyces)
Derived from the reference map by orthology, which does not show that the pathway is active here.

Reactions:
  Benzoyl phosphate => Benzoate. Benzoyl phosphate + H2O <=> Benzoate + Orthophosphate (R01421, EC 3.6.1.7). Catalysed by acylphosphatase: ATC03_02855.
  3,4-Dihydroxybenzoate => 4-Carboxy-2-hydroxymuconate semialdehyde. 3,4-Dihydroxybenzoate + Oxygen <=> 4-Carboxy-2-hydroxymuconate semialdehyde (R01632, EC 1.13.11.8). Catalysed by protocatechuate 4,5-dioxygenase, beta chain: ATC03_18365.
  Phenol => Catechol. Phenol + Oxygen + NADPH + H+ <=> Catechol + NADP+ + H2O (R00815, EC 1.14.13.7). Catalysed by phenol 2-monooxygenase (NADPH): ATC03_19490.
  Benzamide => Benzoate. Benzamide + H2O <=> Benzoate + Ammonia (R05590, EC 3.5.1.4). Catalysed by amidase: ATC03_13710, ATC03_16995.
  3-O-Methylgallate => 2-Pyrone-4,6-dicarboxylate. 3-O-Methylgallate + Oxygen <=> 2-Pyrone-4,6-dicarboxylate + Methanol (R04280, EC 1.13.11.8). Catalysed by protocatechuate 4,5-dioxygenase, beta chain: ATC03_18365.
  Gallate => (1E)-4-Oxobut-1-ene-1,2,4-tricarboxylate. Gallate + Oxygen <=> (1E)-4-Oxobut-1-ene-1,2,4-tricarboxylate (R09565, EC 1.13.11.8). Catalysed by protocatechuate 4,5-dioxygenase, beta chain: ATC03_18365.
  3-O-Methylgallate => 4-Carboxy-2-hydroxy-6-methoxy-6-oxohexa-2,4-dienoate. 3-O-Methylgallate + Oxygen <=> 4-Carboxy-2-hydroxy-6-methoxy-6-oxohexa-2,4-dienoate (R09272, EC 1.13.11.8). Catalysed by protocatechuate 4,5-dioxygenase, beta chain: ATC03_18365.

Name of this pathway: Aminobenzoate degradation - Agromyces aureus
KEGG pathway agy00627
Class: Metabolism > Xenobiotics biodegradation and metabolism
